Dihydrolipoyl dehydrogenase, mitochondrial (dld-1, UniProt D3YT81)

Organism: Caenorhabditis elegans
EC: 1.8.1.4

Reactions catalysed
Dihydrolipoate + NAD => (R)-lipoic acid + NADH
Protein N6-(dihydrolipoyl)lysine + NAD <=> Protein N6-(lipoyl)lysine + NADH + Hydrogen Ion
Dihydrolipoamide-E + NAD <=> Lipoamide-E + NADH + Hydrogen Ion